Nucleotide metabolism > pyrimidines > de novo biosynthesis > carbamoyl phosphate synthetase heterodimer
Prasinoderma coloniale, MapMan bin assignment (PLAZA 5.0)

Identifier: 6.2.1.1
Parent bin: Nucleotide metabolism > pyrimidines > de novo biosynthesis
Child terms with annotated genes: Nucleotide metabolism > pyrimidines > de novo biosynthesis > carbamoyl phosphate synthetase heterodimer > large subunit (1); Nucleotide metabolism > pyrimidines > de novo biosynthesis > carbamoyl phosphate synthetase heterodimer > small subunit (1)

Nucleotide metabolism > pyrimidines > de novo biosynthesis > carbamoyl phosphate synthetase heterodimer > large subunit (1):
- PRCOL_00001523

Nucleotide metabolism > pyrimidines > de novo biosynthesis > carbamoyl phosphate synthetase heterodimer > small subunit (1):
PRCOL_00005740
